External stimuli response > virus
Populus trichocarpa, MapMan bin assignment (PLAZA 5.0)

Identifier: 26.11
Parent bin: External stimuli response
Child terms with annotated genes: External stimuli response > virus > virus movement (10); External stimuli response > virus > tobamovirus multiplication (11); External stimuli response > virus > virus infection (3)

External stimuli response > virus > virus movement (10):
- LOC18106627 (plasmodesmata-located protein 7)
- LOC7453959 (plasmodesmata-located protein 8)
- LOC7457794 (plasmodesmata-located protein 6)
- LOC7459545 (plasmodesmata-located protein 1)
- LOC7459758 (plasmodesmata-located protein 6)
- LOC7459991 (plasmodesmata-located protein 2)
- LOC7474631 (plasmodesmata-located protein 2)
- LOC7480736 (plasmodesmata-located protein 2)
- LOC7488886 (plasmodesmata-located protein 8)
- LOC7493563 (plasmodesmata-located protein 7)

External stimuli response > virus > tobamovirus multiplication (11):
LOC18094198, LOC18094204, LOC18096933, LOC18106630, LOC18111276, LOC7457848, LOC7459074, LOC7478661, LOC7478746, LOC7479067, LOC7487395

External stimuli response > virus > virus infection (3):
LOC7463468, LOC18101348, LOC7461515
